Organism: Methylocucumis oryzae. Proteins placed by automatic annotation (unreviewed entries).

Member: ethanolamine ammonia-lyase (EC 4.3.1.7). Genes: eutB (VZ94_08865, A0A0F3IJF6)
  ethanolamine = acetaldehyde + NH4(+) [RHEA:15313]

Pathway: ethanolamine degradation (amine and polyamine degradation) in Methylocucumis oryzae.
